Do012367.1 targets (part 2 of 3)
Dichanthelium oligosanthes, PlantRegMap

Method: promoter scan with the factor's binding motif, no further support

Genes with the motif in their promoter, continued:
Do011002.1 Do004307.1 Do000843.1 Do018859.1 Do024490.1 Do018273.1 Do021920.1 Do020451.1 Do012052.1 Do006027.1 Do009404.1 Do023888.1 Do006192.1 Do013646.1 Do019296.1 Do003221.1 Do029597.1 Do017376.1 Do015595.1 Do028231.1 Do025466.1 Do009965.1 Do026747.1 Do002772.1 Do014832.1
Do009577.1 Do007274.1 Do028526.1 Do007557.1 Do002828.1 Do008649.1 Do001995.1 Do017235.1 Do015559.1 Do007073.1 Do008026.1 Do015480.1 Do021333.1 Do015531.1 Do020441.1 Do003248.1 Do019199.1 Do007563.1 Do013488.1 Do006582.1 Do003924.1 Do021894.1 Do001502.1 Do005659.1 Do027799.1
Do006420.1 Do028336.1 Do027524.1 Do014760.1 Do000761.1 Do007736.1 Do027706.1 Do009995.1 Do004143.1 Do029614.1 Do007401.1 Do008536.1 Do005150.1 Do013330.1 Do004616.1 Do006650.1 Do000427.1 Do029503.1 Do000992.1 Do018373.1 Do021796.1 Do011057.1 Do010463.1 Do001050.1 Do012870.1
Do018985.1 Do006665.1 Do009729.1 Do012249.1 Do030025.1 Do005369.1 Do018313.1 Do002703.1 Do003374.1 Do025647.1 Do007311.1 Do011520.1 Do024359.1 Do011012.1 Do026533.1 Do005684.1 Do016845.1 Do000783.1 Do003076.1 Do009976.1 Do019858.1 Do022593.1 Do021842.1 Do029001.1 Do007781.1
Do006331.1 Do005723.1 Do017258.1 Do019903.1 Do018946.1 Do027467.1 Do029845.1 Do023197.1 Do007240.1 Do021338.1 Do025757.1 Do014500.1 Do027920.1 Do001971.1 Do013947.1 Do019106.1 Do015111.1 Do017795.1 Do015797.1 Do025238.1 Do005501.1 Do006471.1 Do020150.1 Do021342.1 Do006719.1
Do025352.1 Do023718.1 Do022291.1 Do006126.1 Do003394.1 Do001365.1 Do019210.1 Do012098.1 Do019800.1 Do013987.1 Do023388.1 Do001293.1 Do024473.1 Do005799.1 Do013688.1 Do005807.1 Do025864.1 Do001975.1 Do004265.1 Do008860.1 Do014620.1 Do024818.1 Do003945.1 Do016984.1 Do011223.1
Do023707.1 Do008629.1 Do025760.1 Do028504.1 Do020748.1 Do022456.1 Do005584.1 Do022010.1 Do018227.1 Do021053.1 Do015365.1 Do019641.1 Do014225.1 Do010914.1 Do016302.1 Do003604.1 Do025310.1 Do028732.1 Do010859.1 Do027258.1 Do021115.1 Do012065.1 Do015174.1 Do006333.1 Do019081.1
Do006699.1 Do020595.1 Do001951.1 Do022160.1 Do024892.1 Do017300.1 Do029993.1 Do021650.1 Do018677.1 Do029433.1 Do017911.1 Do018423.1 Do013122.1 Do026355.1 Do005575.1 Do009860.1 Do018274.1 Do022911.1 Do014462.1 Do005370.1 Do008543.1 Do029657.1 Do003318.1 Do026582.1 Do005599.1
Do014305.1 Do026992.1 Do026001.1 Do018430.1 Do024239.1 Do024340.1 Do023635.1 Do020369.1 Do020387.1 Do019584.1 Do002186.1 Do005464.1 Do015565.1 Do005089.1 Do010616.1 Do026477.1 Do026748.1 Do002438.1 Do009320.1 Do016261.1 Do003618.1 Do011760.1 Do023853.1 Do022740.1 Do002042.1
Do021001.1 Do011919.1 Do021057.1 Do009658.1 Do018997.1 Do022691.1 Do011375.1 Do029498.1 Do009531.1 Do016006.1 Do026840.1 Do013352.1 Do003091.1 Do018200.1 Do027457.1 Do000928.1 Do004742.1 Do026048.1 Do000719.1 Do004662.1 Do005085.1 Do005790.1 Do017028.1 Do006358.1 Do022414.1
Do023849.1 Do018243.1 Do019169.1 Do017992.1 Do009681.1 Do015887.1 Do011770.1 Do003171.1 Do004631.1 Do001468.1 Do010518.1 Do019620.1 Do005049.1 Do026218.1 Do016748.1 Do015040.1 Do025535.1 Do024115.1 Do021307.1 Do013130.1 Do010200.1 Do003834.1 Do006244.1 Do025717.1 Do021167.1
Do024529.1 Do020594.1 Do017993.1 Do017393.1 Do029403.1 Do021467.1 Do001585.1 Do011371.1 Do009035.1 Do015585.1 Do013070.1 Do006308.1 Do017810.1 Do009242.1 Do026706.1 Do026338.1 Do023014.1 Do012639.1 Do007759.1 Do002927.1 Do008138.1 Do022028.1 Do021752.1 Do002045.1 Do027268.1
Do011401.1 Do014521.1 Do018291.1 Do018788.1 Do018410.1 Do015628.1 Do024296.1 Do023775.1 Do009853.1 Do003088.1 Do012087.1 Do014643.1 Do023222.1 Do019220.1 Do025087.1 Do022329.1 Do008088.1 Do029910.1 Do027171.1 Do002836.1 Do028416.1 Do016774.1 Do003633.1 Do018815.1 Do028165.1
Do012017.1 Do023213.1 Do003185.1 Do003609.1 Do008150.1 Do006328.1 Do009726.1 Do002583.1 Do017254.1 Do024677.1 Do028856.1 Do007733.1 Do006753.1 Do026570.1 Do019357.1 Do004356.1 Do015557.1 Do016371.1 Do006201.1 Do007748.1 Do001628.1 Do014917.1 Do014484.1 Do025848.1 Do021165.1
Do006438.1 Do011894.1 Do013008.1 Do027819.1 Do022091.1 Do008126.1 Do019258.1 Do026225.1 Do002548.1 Do023947.1 Do016844.1 Do020148.1 Do007548.1 Do029013.1 Do004619.1 Do017348.1 Do007553.1 Do007717.1 Do019032.1 Do018609.1 Do029681.1 Do026351.1 Do001586.1 Do012018.1 Do017088.1
Do010651.1 Do019970.1 Do014965.1 Do022762.1 Do029951.1 Do013701.1 Do024748.1 Do023784.1 Do000887.1 Do021511.1 Do022082.1 Do016120.1 Do027774.1 Do003194.1 Do006659.1 Do019493.1 Do000511.1 Do015807.1 Do015510.1 Do014372.1 Do011409.1 Do006071.1 Do027328.1 Do026940.1 Do027912.1
Do013207.1 Do002306.1 Do001608.1 Do010899.1 Do024325.1 Do026633.1 Do011547.1 Do027800.1 Do025421.1 Do008972.1 Do000445.1 Do005520.1 Do015190.1 Do016935.1 Do015075.1 Do029343.1 Do025475.1 Do022989.1 Do011487.1 Do011830.1 Do009661.1 Do025085.1 Do001056.1 Do008838.1 Do009244.1
Do011160.1 Do025683.1 Do027128.1 Do028074.1 Do005941.1 Do018643.1 Do028314.1 Do007637.1 Do000501.1 Do009641.1 Do014793.1 Do018351.1 Do029273.1 Do015974.1 Do017400.1 Do004788.1 Do003777.1 Do029626.1 Do007417.1 Do017730.1 Do024208.1 Do013621.1 Do000251.1 Do027410.1 Do010121.1
Do005588.1 Do010784.1 Do002582.1 Do009555.1 Do029510.1 Do005912.1 Do019409.1 Do026463.1 Do029780.1 Do022535.1 Do006057.1 Do012922.1 Do026004.1 Do029585.1 Do025572.1 Do002393.1 Do017023.1 Do022704.1 Do026627.1 Do013426.1 Do022103.1 Do002386.1 Do012226.1 Do018399.1 Do015521.1
Do005714.1 Do007804.1 Do013252.1 Do020204.1 Do015035.1 Do027232.1 Do018285.1 Do019701.1 Do018840.1 Do014575.1 Do011739.1 Do019291.1 Do006209.1 Do001566.1 Do000149.1 Do001341.1 Do013449.1 Do024238.1 Do016573.1 Do007097.1 Do020632.1 Do027116.1 Do020122.1 Do001233.1 Do022617.1
Do008305.1 Do008065.1 Do008869.1 Do018707.1 Do028888.1 Do021380.1 Do018117.1 Do009047.1 Do013393.1 Do016147.1 Do016685.1 Do013413.1 Do008714.1 Do001466.1 Do023744.1 Do026499.1 Do000632.1 Do028639.1 Do007986.1 Do014481.1 Do021692.1 Do015695.1 Do006977.1 Do024954.1 Do007502.1
Do004471.1 Do004820.1 Do019336.1 Do017093.1 Do000462.1 Do001513.1 Do023762.1 Do023055.1 Do015279.1 Do002885.1 Do028781.1 Do004732.1 Do009988.1 Do016684.1 Do026258.1 Do010701.1 Do017418.1 Do002397.1 Do015439.1 Do027030.1 Do003903.1 Do017085.1 Do025834.1 Do027090.1 Do016268.1
Do015535.1 Do013129.1 Do006278.1 Do021758.1 Do002963.1 Do016032.1 Do029178.1 Do003333.1 Do016076.1 Do008929.1 Do023178.1 Do019323.1 Do010115.1 Do017692.1 Do024718.1 Do013384.1 Do002316.1 Do012607.1 Do014935.1 Do019225.1 Do020262.1 Do001968.1 Do018921.1 Do008997.1 Do006635.1
Do001789.1 Do019293.1 Do027700.1 Do006640.1 Do010226.1 Do004095.1 Do026612.1 Do018919.1 Do006974.1 Do008344.1 Do012678.1 Do001901.1 Do003887.1 Do014050.1 Do009069.1 Do002903.1 Do011981.1 Do021608.1 Do022433.1 Do026104.1 Do028658.1 Do017152.1 Do002623.1 Do004880.1 Do005173.1
Do013857.1 Do028861.1 Do005731.1 Do026166.1 Do026372.1 Do007526.1 Do012878.1 Do003222.1 Do011437.1 Do013741.1 Do012661.1 Do015741.1 Do022230.1 Do012703.1 Do003794.1 Do022235.1 Do003245.1 Do026032.1 Do027628.1 Do014031.1 Do019648.1 Do029810.1 Do008107.1 Do000566.1 Do024137.1
Do022854.1 Do025521.1 Do016226.1 Do014162.1 Do020200.1 Do011745.1 Do018863.1 Do015102.1 Do015123.1 Do013450.1 Do002887.1 Do023591.1 Do028783.1 Do021143.1 Do017526.1 Do009056.1 Do020635.1 Do019988.1 Do012659.1 Do020755.1 Do004900.1 Do027326.1 Do006853.1 Do014219.1 Do013317.1
Do022210.1 Do003146.1 Do008735.1 Do027363.1 Do016641.1 Do024830.1 Do012311.1 Do007535.1 Do020296.1 Do006399.1 Do009105.1 Do020444.1 Do028576.1 Do027744.1 Do014401.1 Do025282.1 Do002873.1 Do025906.1 Do027963.1 Do009734.1 Do011199.1 Do014613.1 Do022634.1 Do013611.1 Do009343.1
Do004182.1 Do000196.1 Do010874.1 Do029017.1 Do020294.1 Do021203.1 Do025080.1 Do027168.1 Do028147.1 Do017540.1 Do023908.1 Do002357.1 Do013989.1 Do009325.1 Do016946.1 Do025881.1 Do026988.1 Do008818.1 Do012676.1 Do007946.1 Do004429.1 Do023115.1 Do021643.1 Do013422.1 Do022111.1
Do009637.1 Do015652.1 Do026797.1 Do012913.1 Do003093.1 Do013368.1 Do001553.1 Do006921.1 Do020313.1 Do023733.1 Do028677.1 Do009042.1 Do013281.1 Do007350.1 Do027994.1 Do020079.1 Do000742.1 Do026398.1 Do006078.1 Do022586.1 Do003850.1 Do027015.1 Do019402.1 Do002793.1 Do015311.1
Do015705.1 Do022517.1 Do003325.1 Do024312.1 Do010145.1 Do014525.1 Do012856.1 Do000266.1 Do005268.1 Do019482.1 Do000352.1 Do000384.1 Do012244.1 Do020350.1 Do010186.1 Do008847.1 Do002192.1 Do000717.1 Do019371.1 Do022455.1 Do011363.1 Do025175.1 Do023979.1 Do020086.1 Do002074.1
Do022742.1 Do029279.1 Do020889.1 Do001074.1 Do017211.1 Do027369.1 Do020203.1 Do025324.1 Do000388.1 Do012801.1 Do029066.1 Do003703.1 Do025298.1 Do002476.1 Do004211.1 Do017640.1 Do001736.1 Do009922.1 Do019429.1 Do009925.1 Do024763.1 Do003625.1 Do023400.1 Do018638.1 Do010465.1
Do022739.1 Do024163.1 Do020886.1 Do018940.1 Do006208.1 Do019537.1 Do011083.1 Do029029.1 Do016333.1 Do010331.1 Do029075.1 Do015411.1 Do028692.1 Do004678.1 Do009411.1 Do026432.1 Do022841.1 Do012259.1 Do009867.1 Do015976.1 Do029645.1 Do027341.1 Do010619.1 Do022179.1 Do029137.1
Do007845.1 Do029310.1 Do020031.1 Do026721.1 Do019860.1 Do017123.1 Do014157.1 Do016383.1 Do010155.1 Do019204.1 Do005494.1 Do016404.1 Do001856.1 Do025788.1 Do015235.1 Do011359.1 Do015489.1 Do027814.1 Do000943.1 Do014097.1 Do011205.1 Do014568.1 Do025615.1 Do014100.1 Do021567.1
Do015248.1 Do012533.1 Do010284.1 Do000358.1 Do009393.1 Do000550.1 Do023795.1 Do025261.1 Do018318.1 Do025070.1 Do024319.1 Do021169.1 Do010124.1 Do025775.1 Do022203.1 Do007186.1 Do000944.1 Do008365.1 Do015696.1 Do006497.1 Do028949.1 Do000990.1 Do007791.1 Do021726.1 Do000274.1
Do014011.1 Do004283.1 Do020804.1 Do003995.1 Do000627.1 Do020083.1 Do025345.1 Do028763.1 Do015507.1 Do011382.1 Do026514.1 Do025015.1 Do021276.1 Do019612.1 Do018242.1 Do023480.1 Do002113.1 Do022553.1 Do000954.1 Do017136.1 Do022832.1 Do003216.1 Do018279.1 Do016949.1 Do003085.1
Do015407.1 Do013367.1 Do029811.1 Do009462.1 Do024703.1 Do016458.1 Do025427.1 Do017234.1 Do001441.1 Do007198.1 Do006123.1 Do005196.1 Do022116.1 Do005744.1 Do000131.1 Do026071.1 Do007788.1 Do018529.1 Do022186.1 Do024237.1 Do006779.1 Do014328.1 Do013038.1 Do003451.1 Do021279.1
Do004596.1 Do006459.1 Do020127.1 Do024771.1 Do002575.1 Do021278.1 Do000699.1 Do027105.1 Do009628.1 Do027962.1 Do016072.1 Do027237.1 Do019126.1 Do019975.1 Do014118.1 Do004664.1 Do008046.1 Do022137.1 Do018492.1 Do013017.1 Do008725.1 Do011119.1 Do020280.1 Do019457.1 Do009220.1
Do002289.1 Do027102.1 Do014030.1 Do000195.1 Do013533.1 Do027723.1 Do030015.1 Do011549.1 Do027810.1 Do020569.1 Do003110.1 Do022069.1 Do010611.1 Do001808.1 Do000996.1 Do002444.1 Do027114.1 Do011662.1 Do004725.1 Do025271.1 Do015546.1 Do014609.1 Do029568.1 Do011204.1 Do015991.1
Do020348.1 Do015868.1 Do021263.1 Do025151.1 Do011563.1 Do000775.1 Do013951.1 Do025297.1 Do005831.1 Do011652.1 Do007371.1 Do015941.1 Do025970.1 Do012936.1 Do011165.1 Do007236.1 Do005551.1 Do001363.1 Do025004.1 Do025103.1 Do018775.1 Do016334.1 Do028402.1 Do006808.1 Do008846.1
Do023019.1 Do003233.1 Do027111.1 Do020550.1 Do009575.1 Do003040.1 Do004286.1 Do012341.1 Do012274.1 Do027446.1 Do008580.1 Do027256.1 Do020223.1 Do004044.1 Do011538.1 Do010882.1 Do026961.1 Do020997.1 Do009388.1 Do025648.1 Do003759.1 Do029038.1 Do016817.1 Do026708.1 Do010354.1
Do026982.1 Do021687.1 Do012343.1 Do018826.1 Do026647.1 Do015881.1 Do001560.1 Do018676.1 Do015016.1 Do005065.1 Do009281.1 Do024520.1 Do029862.1 Do027887.1 Do007512.1 Do019114.1 Do000802.1 Do006221.1 Do012287.1 Do008380.1 Do008273.1 Do003033.1 Do027179.1 Do024061.1 Do007597.1
Do012348.1 Do015762.1 Do011863.1 Do008106.1 Do008350.1 Do023634.1 Do020522.1 Do026732.1 Do014598.1 Do027270.1 Do013033.1 Do011822.1 Do013285.1 Do017908.1 Do023062.1 Do027682.1 Do013747.1 Do014472.1 Do016256.1 Do026510.1 Do010870.1 Do015561.1 Do028293.1 Do012408.1 Do028696.1
Do019141.1 Do005279.1 Do006108.1 Do022947.1 Do012172.1 Do028546.1 Do020352.1 Do017068.1 Do004401.1 Do018232.1 Do010063.1 Do009761.1 Do014909.1 Do009623.1 Do020386.1 Do001768.1 Do026458.1 Do028948.1 Do006860.1 Do007615.1 Do023973.1 Do005780.1 Do012437.1 Do006180.1 Do003298.1
Do007871.1 Do017108.1 Do021016.1 Do020849.1 Do011392.1 Do018931.1 Do024139.1 Do008420.1 Do011668.1 Do023478.1 Do028941.1 Do005553.1 Do014572.1 Do000437.1 Do010242.1 Do015814.1 Do008063.1 Do003049.1 Do027703.1 Do014378.1 Do019481.1 Do024605.1 Do015930.1 Do001006.1 Do027685.1
Do019894.1 Do023200.1 Do003270.1 Do011221.1 Do004912.1 Do008650.1 Do019331.1 Do022664.1 Do009723.1 Do008237.1 Do004729.1 Do003891.1 Do007074.1 Do026183.1 Do008159.1 Do021430.1 Do007469.1 Do019561.1 Do010757.1 Do013040.1 Do010128.1 Do018695.1 Do017934.1 Do024950.1 Do010292.1
Do001983.1 Do009981.1 Do001912.1 Do009480.1 Do000301.1 Do022515.1 Do024407.1 Do020385.1 Do020322.1 Do017535.1 Do026777.1 Do021523.1 Do006930.1 Do022347.1 Do009986.1 Do011864.1 Do016555.1 Do004911.1 Do014699.1 Do005647.1 Do012572.1 Do016402.1 Do028050.1 Do028146.1 Do013805.1
Do001892.1 Do011988.1 Do005918.1 Do027104.1 Do010219.1 Do009593.1 Do008434.1 Do009150.1 Do013836.1 Do029934.1 Do015000.1 Do006148.1 Do020809.1 Do014171.1 Do025006.1 Do019386.1 Do029039.1 Do008478.1 Do019244.1 Do006618.1 Do000602.1 Do007771.1 Do005856.1 Do008552.1 Do017840.1
Do029284.1 Do012277.1 Do020823.1 Do023619.1 Do028063.1 Do005207.1 Do021383.1 Do027730.1 Do028279.1 Do010170.1 Do000499.1 Do001106.1 Do008888.1 Do001613.1 Do010316.1 Do017294.1 Do010459.1 Do025501.1 Do011824.1 Do028237.1 Do009306.1 Do003182.1 Do021783.1 Do017638.1 Do003820.1
Do003798.1 Do029991.1 Do020578.1 Do001276.1 Do014958.1 Do018157.1 Do003724.1 Do024868.1 Do013425.1 Do008586.1 Do011638.1 Do024607.1 Do024455.1 Do023810.1 Do011881.1 Do015792.1 Do003679.1 Do003453.1 Do025956.1 Do013494.1 Do025989.1 Do027053.1 Do001147.1 Do000596.1 Do008423.1
Do027605.1 Do025227.1 Do021414.1 Do002010.1 Do007279.1 Do000957.1 Do017019.1 Do005421.1 Do004600.1 Do023582.1 Do011041.1 Do005779.1 Do012656.1 Do025529.1 Do013775.1 Do029043.1 Do000616.1 Do007641.1 Do010497.1 Do014155.1 Do025837.1 Do015455.1 Do006073.1 Do005664.1 Do015730.1
Do022482.1 Do018968.1 Do022796.1 Do012780.1 Do005261.1 Do020515.1 Do002691.1 Do018530.1 Do007799.1 Do006324.1 Do029911.1 Do019576.1 Do009493.1 Do026532.1 Do021588.1 Do016528.1 Do004384.1 Do009467.1 Do006276.1 Do013396.1 Do010863.1 Do003782.1 Do011190.1 Do004508.1 Do000421.1
Do009383.1 Do022542.1 Do003790.1 Do027280.1 Do021265.1 Do006613.1 Do026866.1 Do025433.1 Do007178.1 Do022532.1 Do022536.1 Do004056.1 Do028098.1 Do001406.1 Do016920.1 Do019212.1 Do017807.1 Do004915.1 Do013058.1 Do008024.1 Do023820.1 Do012141.1 Do008462.1 Do000625.1 Do025322.1
Do023319.1 Do030091.1 Do020842.1 Do000419.1 Do027310.1 Do007768.1 Do002732.1 Do025093.1 Do006917.1 Do012534.1 Do025655.1 Do015611.1 Do013858.1 Do020094.1 Do020224.1 Do024036.1 Do018053.1 Do021501.1 Do001174.1 Do003054.1 Do012990.1 Do021092.1 Do021080.1 Do029544.1 Do021846.1
Do009692.1 Do000696.1 Do023568.1 Do016930.1 Do010940.1 Do029376.1 Do014132.1 Do007941.1 Do026038.1 Do012896.1 Do000139.1 Do002865.1 Do023110.1 Do030079.1 Do006081.1 Do013664.1 Do004753.1 Do019609.1 Do028934.1 Do002944.1 Do014553.1 Do006066.1 Do026703.1 Do012953.1 Do003464.1
Do023330.1 Do005851.1 Do009876.1 Do002380.1 Do029531.1 Do001670.1 Do018904.1 Do021448.1 Do014437.1 Do006089.1 Do028813.1 Do022608.1 Do025203.1 Do002549.1 Do017686.1 Do009643.1 Do006207.1 Do017460.1 Do008117.1 Do008614.1 Do006484.1 Do020216.1 Do020063.1 Do014395.1 Do017144.1
Do003116.1 Do025977.1 Do012823.1 Do008111.1 Do024418.1 Do011502.1 Do006630.1 Do003037.1 Do022892.1 Do019797.1 Do001723.1 Do014054.1 Do018950.1 Do012813.1 Do005739.1 Do012105.1 Do012897.1 Do005212.1 Do028450.1 Do002167.1 Do025094.1 Do004980.1 Do019744.1 Do023831.1 Do016409.1
Do007213.1 Do004478.1 Do016502.1 Do018715.1 Do020666.1 Do021236.1 Do024085.1 Do019278.1 Do018986.1 Do015310.1 Do012583.1 Do027083.1 Do003680.1 Do012723.1 Do027727.1 Do017197.1 Do014036.1 Do026821.1 Do023752.1 Do028747.1 Do002300.1 Do017008.1 Do026241.1 Do018542.1 Do020935.1
Do017055.1 Do028182.1 Do023097.1 Do011231.1 Do023386.1 Do021366.1 Do028138.1 Do025462.1 Do019062.1 Do000465.1 Do014189.1 Do003232.1 Do018070.1 Do003946.1 Do021253.1 Do026879.1 Do002026.1 Do021554.1 Do017761.1 Do011483.1 Do010948.1 Do017812.1 Do027763.1 Do022477.1 Do003502.1
Do008688.1 Do012809.1 Do017803.1 Do002259.1 Do017417.1 Do005395.1 Do008518.1 Do016724.1 Do022825.1 Do000055.1 Do013976.1 Do025716.1 Do007515.1 Do012247.1 Do024165.1 Do008781.1 Do026414.1 Do018945.1 Do015656.1 Do028422.1 Do027492.1 Do026638.1 Do019248.1 Do003443.1 Do017576.1
Do016133.1 Do019850.1 Do028246.1 Do030056.1 Do025005.1 Do021384.1 Do002372.1 Do027545.1 Do008375.1 Do006870.1 Do004254.1 Do006517.1 Do013373.1 Do015341.1 Do017543.1 Do020336.1 Do007464.1 Do012275.1 Do018464.1 Do021208.1 Do000907.1 Do020479.1 Do004659.1 Do008050.1 Do019806.1
Do028259.1 Do015746.1 Do017989.1 Do015661.1 Do015775.1 Do003617.1 Do012114.1 Do025307.1 Do020015.1 Do023398.1 Do003253.1 Do010212.1 Do023930.1 Do003414.1 Do003988.1 Do005861.1 Do027707.1 Do005580.1 Do011812.1 Do012525.1 Do024657.1 Do003665.1 Do024898.1 Do014904.1 Do011031.1
Do005080.1 Do030059.1 Do004574.1 Do007340.1 Do020315.1 Do025010.1 Do012255.1 Do011492.1 Do020593.1 Do011692.1 Do024936.1 Do010430.1 Do022346.1 Do023929.1 Do002545.1 Do008863.1 Do024307.1 Do009511.1 Do003616.1 Do012542.1 Do028022.1 Do025723.1 Do000235.1 Do000569.1 Do015805.1
Do014095.1 Do002943.1 Do023311.1 Do012490.1 Do006799.1 Do001948.1 Do015588.1 Do021354.1 Do003562.1 Do030101.1 Do025754.1 Do014173.1 Do026242.1 Do014980.1 Do000273.1 Do004963.1 Do012712.1 Do003776.1 Do027798.1 Do020440.1 Do022306.1 Do007800.1 Do026141.1 Do026092.1 Do010379.1
Do013999.1 Do027871.1 Do017532.1 Do029508.1 Do015908.1 Do023382.1 Do007388.1 Do009204.1 Do013155.1 Do022601.1 Do004240.1 Do016375.1 Do016408.1 Do006916.1 Do018868.1 Do007609.1 Do005225.1 Do004939.1 Do015223.1 Do011346.1 Do010293.1 Do012077.1 Do029649.1 Do002794.1 Do027617.1
Do000737.1 Do023516.1 Do028559.1 Do020637.1 Do024326.1 Do022065.1 Do003913.1 Do002532.1 Do005963.1 Do028517.1 Do027857.1 Do009664.1 Do022701.1 Do013616.1 Do012383.1 Do020279.1 Do012999.1 Do015756.1 Do024878.1 Do028962.1 Do028951.1 Do000202.1 Do012824.1 Do010594.1 Do001573.1
Do010719.1 Do011350.1 Do007972.1 Do003174.1 Do001371.1 Do022501.1 Do022891.1 Do010232.1 Do027216.1 Do016523.1 Do015086.1 Do016636.1 Do004592.1 Do013390.1 Do004055.1 Do001320.1 Do027777.1 Do007118.1 Do009256.1 Do000163.1 Do011709.1 Do018088.1 Do025222.1 Do020818.1 Do005890.1
Do009077.1 Do019595.1 Do016057.1 Do025083.1 Do007504.1 Do007269.1 Do023612.1 Do016215.1 Do025082.1 Do013866.1 Do025415.1 Do029344.1 Do026513.1 Do024999.1 Do017557.1 Do003303.1 Do026019.1 Do002514.1 Do026341.1 Do018214.1 Do029147.1 Do015052.1 Do023277.1 Do020776.1 Do020912.1
Do027908.1 Do008987.1 Do018637.1 Do013538.1 Do022018.1 Do014257.1 Do000260.1 Do028807.1 Do007744.1 Do003906.1 Do028680.1 Do010978.1 Do017524.1 Do028957.1 Do020154.1 Do012322.1 Do018448.1 Do025798.1 Do008326.1 Do025727.1 Do008379.1 Do007482.1 Do008897.1 Do005506.1 Do006796.1
Do007565.1 Do005117.1 Do027372.1 Do008217.1 Do013179.1 Do022687.1 Do021552.1 Do017975.1 Do012076.1 Do028953.1 Do012552.1 Do003504.1 Do008212.1 Do021048.1 Do010154.1 Do027148.1 Do013083.1 Do014169.1 Do017228.1 Do002477.1 Do029747.1 Do026315.1 Do019118.1 Do029655.1 Do026118.1
Do018429.1 Do009798.1 Do008441.1 Do013195.1 Do029732.1 Do004379.1 Do012041.1 Do011003.1 Do012053.1 Do019132.1 Do001981.1 Do013275.1 Do010455.1 Do017205.1 Do029988.1 Do012083.1 Do022165.1 Do026918.1 Do002159.1 Do015518.1 Do022818.1 Do004236.1 Do007970.1 Do015388.1 Do020193.1
Do009882.1 Do021162.1 Do027502.1 Do018679.1 Do020831.1 Do020123.1 Do009770.1 Do018187.1 Do011252.1 Do003011.1 Do003698.1 Do025117.1 Do011525.1 Do004722.1 Do013081.1 Do006521.1 Do030114.1 Do011650.1 Do003750.1 Do003458.1 Do010500.1 Do022321.1 Do007892.1 Do003244.1 Do012256.1
Do002210.1 Do015655.1 Do022152.1 Do005302.1 Do019256.1 Do006090.1 Do006236.1 Do006336.1 Do024332.1 Do010069.1 Do007385.1 Do027748.1 Do006530.1 Do023933.1 Do006269.1 Do027693.1 Do006698.1 Do020764.1 Do008281.1 Do024860.1 Do001842.1 Do006460.1 Do014177.1 Do005389.1 Do012889.1
Do028475.1 Do015765.1 Do023942.1 Do013542.1 Do004677.1 Do000134.1 Do001753.1 Do006316.1 Do014304.1 Do001558.1 Do004828.1 Do003009.1 Do023868.1 Do017181.1 Do000473.1 Do028563.1 Do013006.1 Do003744.1 Do013717.1 Do001543.1 Do007194.1 Do022315.1 Do013539.1 Do020057.1 Do026604.1
Do004085.1 Do012440.1 Do012176.1 Do008918.1 Do001521.1 Do009512.1 Do011357.1 Do013134.1 Do004019.1 Do008444.1 Do002299.1 Do008587.1 Do014628.1 Do015754.1 Do029152.1 Do011701.1 Do009930.1 Do022502.1 Do022175.1 Do009848.1 Do015711.1 Do017416.1 Do026188.1 Do011136.1 Do015845.1
Do027765.1 Do009367.1 Do025253.1 Do015369.1 Do013446.1 Do017185.1 Do026535.1 Do019047.1 Do010743.1 Do006113.1 Do014701.1 Do008440.1 Do018060.1 Do022893.1 Do014010.1 Do000991.1 Do007455.1 Do007270.1 Do020915.1 Do012324.1 Do023229.1 Do013909.1 Do007925.1 Do022163.1 Do000715.1
Do021600.1 Do010178.1 Do004048.1 Do025430.1 Do018698.1 Do006258.1 Do003950.1 Do019607.1 Do020814.1 Do000690.1 Do004016.1 Do001409.1 Do001761.1 Do018508.1 Do001240.1 Do010152.1 Do016590.1 Do011970.1 Do029134.1 Do028372.1 Do007055.1 Do003032.1 Do007707.1 Do011751.1 Do016142.1
Do008276.1 Do000594.1 Do005345.1 Do002537.1 Do026369.1 Do006818.1 Do017595.1 Do011540.1 Do014750.1 Do022710.1 Do009142.1 Do028209.1 Do006739.1 Do029987.1 Do018988.1 Do017522.1 Do016913.1 Do012651.1 Do005567.1 Do025506.1 Do005228.1 Do008224.1 Do002150.1 Do004136.1 Do021856.1
Do003853.1 Do013486.1 Do013366.1 Do003247.1 Do025986.1 Do004202.1 Do006929.1 Do014616.1 Do015425.1 Do000340.1 Do005770.1 Do029596.1 Do005761.1 Do021006.1 Do016553.1 Do027561.1 Do008426.1 Do002433.1 Do007128.1 Do007811.1 Do023534.1 Do005275.1 Do006538.1 Do022566.1 Do000160.1
Do022531.1 Do008247.1 Do007191.1 Do020544.1 Do001280.1 Do013888.1 Do010030.1 Do000681.1 Do019560.1 Do021498.1 Do027338.1 Do004008.1 Do006508.1 Do001582.1 Do012112.1 Do003102.1 Do025212.1 Do017552.1 Do019473.1 Do004114.1 Do005880.1 Do019474.1 Do018561.1 Do029973.1 Do019664.1
Do003492.1 Do025413.1 Do014517.1 Do007494.1 Do016342.1 Do028997.1 Do013420.1 Do010013.1 Do022939.1 Do016940.1 Do021601.1 Do006400.1 Do020856.1 Do023168.1 Do022016.1 Do010877.1 Do029886.1 Do007489.1 Do020792.1 Do007259.1 Do008331.1 Do017555.1 Do006325.1 Do008643.1 Do023402.1
Do002367.1 Do013410.1 Do005839.1 Do016743.1 Do020406.1 Do007658.1 Do000760.1 Do020725.1 Do010211.1 Do011060.1 Do021777.1 Do014827.1 Do021745.1 Do000154.1 Do021636.1 Do029256.1 Do000080.1 Do004726.1 Do029167.1 Do007948.1 Do020917.1 Do000997.1 Do018667.1 Do010388.1 Do004568.1
Do007241.1 Do001433.1 Do005339.1 Do018755.1 Do001524.1 Do015560.1 Do008613.1 Do023670.1 Do001272.1 Do028607.1 Do023994.1 Do021819.1 Do022159.1 Do021828.1 Do024795.1 Do013941.1 Do009881.1 Do021341.1 Do000888.1 Do027893.1 Do021525.1 Do013173.1 Do017572.1 Do015031.1 Do013405.1
Do030068.1 Do009034.1 Do001229.1 Do016623.1 Do000530.1 Do008078.1 Do009762.1 Do013093.1 Do007115.1 Do008162.1 Do011987.1 Do020695.1 Do018449.1 Do001649.1 Do028377.1 Do023483.1 Do028547.1 Do012096.1 Do025588.1 Do009883.1 Do015170.1 Do028004.1 Do013890.1 Do011806.1 Do025676.1
Do007295.1 Do013079.1 Do018973.1 Do008539.1 Do001303.1 Do018336.1 Do020671.1 Do016637.1 Do021475.1 Do025368.1 Do003894.1 Do023850.1 Do003169.1 Do004802.1 Do022757.1 Do027462.1 Do020503.1 Do030089.1 Do007911.1 Do002195.1 Do022127.1 Do028561.1 Do018359.1 Do013906.1 Do012548.1
Do009668.1 Do017588.1 Do006353.1 Do005842.1 Do008934.1 Do024276.1 Do027493.1 Do006708.1 Do017283.1 Do016151.1 Do000409.1 Do015155.1 Do007347.1 Do017203.1 Do018378.1 Do017382.1 Do026000.1 Do023192.1 Do011901.1 Do001068.1 Do022998.1 Do016955.1 Do018165.1 Do019046.1 Do012379.1
